Amino acid metabolism > degradation > branched-chain amino acid > acyl-CoA dehydrogenase oxidation > ETF electron transfer flavoprotein heterodimer > subunit alpha
Eragrostis curvula, MapMan bin assignment (PLAZA 5.0)

Identifier: 4.2.7.8.1.1
Parent bin: Amino acid metabolism > degradation > branched-chain amino acid > acyl-CoA dehydrogenase oxidation > ETF electron transfer flavoprotein heterodimer

Genes assigned to this bin (2):
- EJB05_03382
- EJB05_03398
